Subunit: AGTR1
Organism: Homo sapiens

Predicted complexes listed under this subunit:
- TMEM11, AGTR1, GPR180 [hu.MAP3]